L-cysteine biosynthesis in Ophiostoma piceae UAMH 11346

Class: Amino-acid biosynthesis. Proteins placed by automatic annotation (unreviewed entries).

Sub-pathway: L-cysteine from L-homocysteine and L-serine
Step 1 of 2: cystathionine beta-synthase (EC 4.2.1.22). Genes: F503_02147 (S3CGJ1)
  L-homocysteine + L-serine = L,L-cystathionine + H2O [RHEA:10112]
